Organism: Schaalia dentiphila ATCC 17982. Proteins placed by automatic annotation (unreviewed entries).

Sub-pathway: isopentenyl diphosphate from 1-deoxy-D-xylulose 5-phosphate
Step 1 of 6: 1-deoxy-D-xylulose-5-phosphate reductoisomerase (EC 1.1.1.267). Genes: dxr (ACTODO_01671, A7BDD0)
  2-C-methyl-D-erythritol 4-phosphate + NADP(+) = 1-deoxy-D-xylulose 5-phosphate + NADPH + H(+) [RHEA:13717]
Step 2 of 6: 2-C-methyl-D-erythritol 4-phosphate cytidylyltransferase (EC 2.7.7.60). Genes: ispD (ACTODO_00993, A7BBH2)
  2-C-methyl-D-erythritol 4-phosphate + CTP + H(+) = 4-CDP-2-C-methyl-D-erythritol + diphosphate [RHEA:13429]
Step 3 of 6: 4-(cytidine 5'-diphospho)-2-C-methyl-D-erythritol kinase (EC 2.7.1.148). Genes: ispE (ACTODO_02131, A7BEM8)
  4-CDP-2-C-methyl-D-erythritol + ATP = 4-CDP-2-C-methyl-D-erythritol 2-phosphate + ADP + H(+) [RHEA:18437]
Step 4 of 6: 2-C-methyl-D-erythritol 2,4-cyclodiphosphate synthase (EC 4.6.1.12). Genes: ispF (ACTODO_01000, A7BBH9)
  4-CDP-2-C-methyl-D-erythritol 2-phosphate = 2-C-methyl-D-erythritol 2,4-cyclic diphosphate + CMP [RHEA:23864]
Step 5 of 6: (E)-4-hydroxy-3-methylbut-2-enyl-diphosphate synthase (flavodoxin) (EC 1.17.7.3). Genes: ispG (ACTODO_01669, A7BDC8)
  (2E)-4-hydroxy-3-methylbut-2-enyl diphosphate + oxidized [flavodoxin] + H2O + 2 H(+) = 2-C-methyl-D-erythritol 2,4-cyclic diphosphate + reduced [flavodoxin] [RHEA:43604]
Step 6 of 6: 4-hydroxy-3-methylbut-2-enyl diphosphate reductase (EC 1.17.7.4). Genes: ispH (ACTODO_00187, A7B986)
  dimethylallyl diphosphate + 2 oxidized [2Fe-2S]-[ferredoxin] + H2O = (2E)-4-hydroxy-3-methylbut-2-enyl diphosphate + 2 reduced [2Fe-2S]-[ferredoxin] + 2 H(+) [RHEA:24825]
  isopentenyl diphosphate + 2 oxidized [2Fe-2S]-[ferredoxin] + H2O = (2E)-4-hydroxy-3-methylbut-2-enyl diphosphate + 2 reduced [2Fe-2S]-[ferredoxin] + 2 H(+) [RHEA:24488]

Pathway: isopentenyl diphosphate biosynthesis via DXP pathway (isoprenoid biosynthesis) in Schaalia dentiphila ATCC 17982.
